# Protein biosynthesis > ribosome biogenesis > small ribosomal subunit (SSU) > SSU processome > pre-40S ribosomal subunit nuclear assembly > assembly factor (RRP5)

Organism: Brachypodium distachyon
Source: MapMan bin assignment (PLAZA 5.0)

Genes assigned to this bin (1):
- LOC100825699 (rRNA biogenesis protein RRP5)

Identifier: 17.1.3.2.1.9
Parent bin: Protein biosynthesis > ribosome biogenesis > small ribosomal subunit (SSU) > SSU processome > pre-40S ribosomal subunit nuclear assembly
